MapMan bin: RNA processing > RNA surveillance > exosome complex > associated co-factor activities > RNA degradation surveillance factor (SOP1)
Species: Schrenkiella parvula
Database: MapMan bin assignment (PLAZA 5.0)
Identifier: 16.4.1.2.4
Parent bin: RNA processing > RNA surveillance > exosome complex > associated co-factor activities

Genes assigned to this bin (1):
- Sp1g19110
